L-homocysteine biosynthesis in Streptomyces mangrovisoli

Class: Amino-acid biosynthesis. Proteins placed by automatic annotation (unreviewed entries).

Sub-pathway: L-homocysteine from S-adenosyl-L-homocysteine
Step 1 of 1: adenosylhomocysteinase (EC 3.13.2.1). Genes: ahcY (WN71_032145, A0A1J4NNQ7)
  S-adenosyl-L-homocysteine + H2O = L-homocysteine + adenosine [RHEA:21708]
